Photosynthesis > calvin cycle > ribulose-1,5-bisphosphat carboxylase/oxygenase (RuBisCo) activity > RuBisCo heterodimer > large subunit
Lotus japonicus, MapMan bin assignment (PLAZA 5.0)

Identifier: 1.2.1.1.1
Parent bin: Photosynthesis > calvin cycle > ribulose-1,5-bisphosphat carboxylase/oxygenase (RuBisCo) activity > RuBisCo heterodimer

Genes assigned to this bin (2):
- Lj4g0006327
- LjContig00318g0011153
